A KEGG organism pathway
Organism: Hydrocurvibacter mobilis (Prokaryotes > Bacteria > Campylobacterota > Hydrocurvibacte)
Derived from the reference map by orthology, which does not show that the pathway is active here.
Only part of this genome's gene assignments is listed here.

## Reactions
* 4-Hydroxybenzoate + all-trans-Polyprenyl diphosphate => 4-Hydroxy-3-polyprenylbenzoate. all-trans-Polyprenyl diphosphate + 4-Hydroxybenzoate <=> 4-Hydroxy-3-polyprenylbenzoate + Diphosphate (R05000, EC 2.5.1.39). Catalysed by 4-hydroxybenzoate polyprenyltransferase: mqnP (WCX87_01430).
* 2-Methoxy-6-all-trans-polyprenyl-1,4-benzoquinol => 5-Methoxy-2-methyl-3-(all-trans-polyprenyl)benzene-1,4-diol. S-Adenosyl-L-methionine + 2-Methoxy-6-all-trans-polyprenyl-1,4-benzoquinol <=> S-Adenosyl-L-homocysteine + 5-Methoxy-2-methyl-3-(all-trans-polyprenyl)benzene-1,4-diol (R09737, EC 2.1.1.201). Catalysed by demethylmenaquinone methyltransferase / 2-methoxy-6-polyprenyl-1,4-benzoquinol methylase: ubiE (WCX87_09150).
* Demethylmenaquinol => Menaquinol. Demethylmenaquinol + S-Adenosyl-L-methionine <=> Menaquinol + S-Adenosyl-L-homocysteine (R09736, EC 2.1.1.163). Catalysed by demethylmenaquinone methyltransferase / 2-methoxy-6-polyprenyl-1,4-benzoquinol methylase: ubiE.
* 3-[(1-Carboxyvinyl)oxy]benzoate => 6-Amino-6-deoxyfutalosine. S-Adenosyl-L-methionine + 3-[(1-Carboxyvinyl)oxy]benzoate + H2O <=> 6-Amino-6-deoxyfutalosine + L-Methionine + HCO3- (R10667, EC 2.5.1.120). Catalysed by aminodeoxyfutalosine synthase: mqnE (WCX87_03470).
* Dehypoxanthine futalosine => Cyclic dehypoxanthine futalosine. Dehypoxanthine futalosine + S-Adenosyl-L-methionine <=> Cyclic dehypoxanthine futalosine + 5'-Deoxyadenosine + L-Methionine (R08588, EC 1.21.98.1). Catalysed by cyclic dehypoxanthinyl futalosine synthase: WCX87_01250.
* 2-Polyprenyl-6-methoxy-1,4-benzoquinone + S-Adenosyl-L-methionine <=> 2-Polyprenyl-3-methyl-6-methoxy-1,4-benzoquinone + S-Adenosyl-L-homocysteine (R08774). Catalysed by demethylmenaquinone methyltransferase / 2-methoxy-6-polyprenyl-1,4-benzoquinol methylase: ubiE.

Name of this pathway: Ubiquinone and other terpenoid-quinone biosynthesis - Hydrocurvibacter mobilis
KEGG pathway hmz00130
Class: Metabolism > Metabolism of cofactors and vitamins

Ubiquinone (UQ), also called coenzyme Q, and plastoquinone (PQ) are electron carriers in oxidative phosphorylation and photosynthesis, respectively. The quinoid nucleus of ubiquinone is derived from the shikimate pathway; 4-hydroxybenzoate is directly formed from chorismate in bacteria, while it can be formed from either chorismate or tyrosine in yeast. The following biosynthesis of terpenoid moiety involves reactions of prenylation, decarboxylation, and three hydroxylations alternating with three methylations. The order of these reactions are somewhat different between bacteria and yeast. Phylloquinone (vitamin K1), menaquinone (vitamin K2), and tocopherol (vitamin E) are fat-soluble vitamins. Phylloquinone is a compound present in all photosynthetic plants serving as a cofactor for photosystem I-mediated electron transport. Menaquinone is an obligatory component of the electron-transfer pathway in bacteria.
